2126739.4 (emmamglass/ProbioticsAndWomensHealth): Glyoxylate and dicarboxylate metabolism
Organism: Faecalibacillus faecis
5 reactions and 9 genes.
The model file names no subsystems; reactions are grouped by the subsystem or pathway that their identifiers have in BiGG, VMH, KEGG or MetaCyc, so a group may be only a fragment of its pathway.
Identifiers like lwi:UE46_00685 are KEGG genes, often of other species, which seem to stand in for this genome's matching genes.

1. Phosphoglycolate Phosphatase, Glyoxysomal (rxn35247_c), EC 3.1.3.18
   2-Phosphoglycolate + H2O -> Phosphate + Glycolate  (cytosol)
   Genes: lwi:UE46_00685 or lpse:FGL85_02795 or erm:EYR00_09950

2. Glycolate dehydrogenase (NAD) (rxn34300_c), EC 1.1.1.26, 1.1.1.29, 1.1.99.14
   NAD + Glycolate <-> Glyoxalate + NADH + H+  (cytosol)
   Genes: rob:CK5_11610 or erm:EYR00_05975 or kro:BVG79_p1000110

3. (S)-2-Hydroxy-Acid Oxidase (rxn34231_c), EC 1.1.3.15
   O2 + Glycolate -> H2O2 + Glyoxalate  (cytosol)
   Genes: bts:Btus_1991

4. Nad+ Oxidoreductase (rxn33328_c), EC 1.17.1.9, 1.2.1.2
   NAD + Formate -> NADH + CO2  (cytosol)
   Genes: mff:MFFC18_30690

5. 1,2-Ethanediol:Nad+ Oxidoreductase (rxn01305_c), EC 1.1.1.77
   1,2-Ethanediol + NAD <-> Glycolaldehyde + NADH + H+  (cytosol)
   Genes: erm:EYR00_05250

Genes: rob:CK5_11610, erm:EYR00_05975, kro:BVG79_p1000110, lwi:UE46_00685, lpse:FGL85_02795, erm:EYR00_09950, mff:MFFC18_30690, erm:EYR00_05250, bts:Btus_1991